Selenocysteinyl-tRNA(Sec) biosynthesis in Marinobacter oulmenensis

Class: Aminoacyl-tRNA biosynthesis. Proteins placed by automatic annotation (unreviewed entries).

Sub-pathway: L-seryl-tRNA(Sec) from L-serine and tRNA(Sec)
Step 1 of 1: serine--tRNA ligase (EC 6.1.1.11). Genes: serS (HNR38_001103, A0A840UD41)
  tRNA(Sec) + L-serine + ATP = L-seryl-tRNA(Sec) + AMP + diphosphate + H(+) [RHEA:42580]
  tRNA(Ser) + L-serine + ATP = L-seryl-tRNA(Ser) + AMP + diphosphate + H(+) [RHEA:12292]
